# Homologous recombination - Cronobacter turicensis
KEGG pathway ctu03440
Organism: Cronobacter turicensis (Prokaryotes > Bacteria > Enterobacteria > Cronobacter)
Derived from the reference map by orthology, which does not show that the pathway is active here.
Class: Genetic Information Processing > Replication and repair

Genes:
* recJ (CTU_34400): Single-stranded-DNA-specific exonuclease recJ [K07462; EC 3.1.-.-]
* ssb (CTU_37510): Single-stranded DNA-binding protein [K03111]
* recF (CTU_00400): DNA replication and repair protein recF [K03629]
* recO (CTU_31560): DNA repair protein recO [K03584]
* recR (CTU_10790): Recombination protein recR [K06187]
* recA (CTU_32940): Protein recA [K03553]
* polA (CTU_41910): DNA polymerase I [K02335; EC 2.7.7.7]
* ruvA (CTU_25440): Holliday junction ATP-dependent DNA helicase ruvA [K03550]
* ruvB (CTU_25430): Holliday junction ATP-dependent DNA helicase ruvB [K03551; EC 5.6.2.4]
* ruvC (CTU_25450): Crossover junction endodeoxyribonuclease ruvC [K01159; EC 3.1.21.10]
* recG (CTU_41570): ATP-dependent DNA helicase recG [K03655; EC 5.6.2.4]
* recB (CTU_33690): Exodeoxyribonuclease V beta chain [K03582; EC 3.1.11.5]
* recC (CTU_33710): Exodeoxyribonuclease V gamma chain [K03583; EC 3.1.11.5]
* recD (CTU_33680): Exodeoxyribonuclease V alpha chain [K03581; EC 3.1.11.5]
* dnaE (CTU_08120): DNA polymerase III subunit alpha [K02337; EC 2.7.7.7]
* dnaN (CTU_00390): DNA polymerase III subunit beta [K02338; EC 2.7.7.7]
* dnaX (CTU_10770): DNA polymerase III subunit tau [K02343; EC 2.7.7.7]
* holA (CTU_12730): DNA polymerase III subunit delta [K02340; EC 2.7.7.7]
* holB (CTU_16780): DNA polymerase III subunit delta' [K02341; EC 2.7.7.7]
* dnaQ (CTU_08390): DNA polymerase III subunit epsilon [K02342; EC 2.7.7.7]
* holE (CTU_25250): DNA polymerase III subunit theta [K02345; EC 2.7.7.7]
* holC (CTU_05020): DNA polymerase III subunit chi [K02339; EC 2.7.7.7]
* holD (CTU_05860): DNA polymerase III subunit psi [K02344; EC 2.7.7.7]
* priA (CTU_01770): Primosomal protein N' [K04066; EC 5.6.2.4]
* priB (CTU_36690): Primosomal replication protein n [K02686]
* priC (CTU_10740): Primosomal replication protein N'' [K04067]
* dnaT (CTU_05730): Primosomal protein 1 [K02317]
